MapMan bin: Solute transport > carrier-mediated transport > IT superfamily > putative silicon efflux transporter (LSI2)
Species: Zea mays
Database: MapMan bin assignment (MapMan store resource 537)
Identifier: 24.2.7.2
Parent bin: Solute transport > carrier-mediated transport > IT superfamily

Genes assigned to this bin (6):
LOC100281732 LOC103637625 LOC100285151 LOC103626193 LOC100281495 LOC100502546
